Organism: Oryza alta
Source: MapMan bin assignment (PLAZA 5.0)

Genes assigned to this bin (9):
GWHGAZTO000217, GWHGAZTO001711, GWHGAZTO014651, GWHGAZTO021851, GWHGAZTO023277, GWHGAZTO050901, GWHGAZTO054277, GWHGAZTO066547, GWHGAZTO066548

MapMan bin: Protein modification > phosphorylation > protein kinase (ULK)
Identifier: 18.4.17
Parent bin: Protein modification > phosphorylation
